UDP-alpha-D-glucuronate biosynthesis in Vreelandella nanhaiensis

Class: Nucleotide-sugar biosynthesis. Proteins placed by automatic annotation (unreviewed entries).

Sub-pathway: UDP-alpha-D-glucuronate from UDP-alpha-D-glucose
Step 1 of 1: UDP-glucose 6-dehydrogenase (EC 1.1.1.22). Genes: ELY38_07170 (A0A3S0WLV9), ELY38_11660 (A0A3S0Y6F7)
  UDP-alpha-D-glucose + 2 NAD(+) + H2O = UDP-alpha-D-glucuronate + 2 NADH + 3 H(+) [RHEA:23596]
